L-alanine degradation via dehydrogenase pathway in Nocardia aurantia

Class: Amino-acid degradation. Proteins placed by automatic annotation (unreviewed entries).

Sub-pathway: NH(3) and pyruvate from L-alanine
Step 1 of 1: alanine dehydrogenase (EC 1.4.1.1). Genes: ald_1 (NRB56_12510, A0A7K0DLJ2)
  L-alanine + NAD(+) + H2O = pyruvate + NH4(+) + NADH + H(+) [RHEA:18405]
